Photosynthesis > calvin cycle > NADPH-dependent malate dehydrogenase
Brassica napus, MapMan bin assignment (PLAZA 5.0)

Identifier: 1.2.12
Parent bin: Photosynthesis > calvin cycle

Genes assigned to this bin (6):
A02p07800, A03p12300, A10p15920, C02p13440, C03p14440, C09p50210
